Clearance of seratonin

Organism: Dictyostelium discoideum
Source: Reactome R-DDI-380615

Inferred computationally, by protein orthology, from the curated human pathway; names of forms and residue numbers follow that pathway's proteins.

Parent pathway: Neurotransmitter clearance
Sub-pathways:
- Metabolism of serotonin

Members (sub-pathways included) (8): DDB_G0288521, DDB_G0290535, DDB_G0290537, hydA, maoA, maoB-1, maoC-1, maoD